Removal of superoxide radicals

Organism: Digitaria exilis
Source: Plant Reactome R-DEX-1119403

Inferred computationally, by protein orthology, from the curated rice pathway; names of forms and residue numbers follow that pathway's proteins.

Parent pathway: Reactive oxygen species (ROS) homeostasis

Steps, following the curated links (steps without a link are placed after those that make their inputs):

1. Superoxide dismutase cytosol
Inputs: H+ + O2.-
Outputs: O2 + H2O2
Location: cytosol
Catalysed by: Homologues of copper/zinc superoxide dismutase, superoxide dismutase copper chaperone activity
Where:
  O2.- = superoxide
  Homologues of copper/zinc superoxide dismutase = any of Dexi2B01G0034810, Dexi2A01G0036140
Follows, from another pathway: RBOHs generate superoxide from oxygen in plasma membrane (in Generation of superoxide radicals)
Next: step 2

2. Catalase cytosol
Inputs: 2 H2O2
Outputs: H2O + O2
Location: cytosol
Catalysed by: catalase cytosol
Where:
  catalase cytosol = any of Homologues of OsAPx1 - Cytosolic Ascorbate Peroxidase encoding gene 1-8 (LOC_OS03G17690.1), Homologues of OsAPx4 - Peroxisomal Ascorbate Peroxidase encoding gene 5,8,9 (LOC_OS08G43560.1)
  Homologues of OsAPx1 - Cytosolic Ascorbate Peroxidase encoding gene 1-8 (LOC_OS03G17690.1) = any of Dexi9A01G0038990, Dexi9B01G0037980
  Homologues of OsAPx4 - Peroxisomal Ascorbate Peroxidase encoding gene 5,8,9 (LOC_OS08G43560.1) = any of Dexi6A01G0020760, Dexi6B01G0019740

3. Superoxide dismutase mt
Inputs: H+ + O2.-
Outputs: O2 + H2O2
Location: mitochondrial matrix
Catalysed by: Homologues of superoxide dismutase [mitochondrion]
Where:
  Homologues of superoxide dismutase = any of Dexi3B01G0028410, Dexi3A01G0027420
Follows, from another pathway: RBOHs generate superoxide from oxygen during respiration in the mitochondria (in Generation of superoxide radicals)

4. Superoxide dismutase plastid
Inputs: 2 H+ [plastid stroma] + O2.- [plastid stroma]
Outputs: H2O2 [plastid stroma] + O2 [plastid]
Catalysed by: SOD/SODCC [plastid], superoxide dismutase activity (EC 1.15.1.1)
Where:
  SOD/SODCC = any of Homologues of superoxide dismutase, Homologues of copper/zinc superoxide dismutase
Follows, from another pathway: RBOH generate superoxide from oxygen in plastid (in Generation of superoxide radicals)
Leads on, in another pathway, to: Removal of superoxide radicals

5. peroxidase (oxidase) activity in extracellular matrix
Inputs: H2O2 + 2 phenolic donor
Outputs: 2 phenoxyl radical of a phenolic donor + 2 H2O
Location: extracellular region
Catalysed by: Class III peroxidase, peroxidase activity (EC 1.11.1.7)
Where:
  phenoxyl radical of a phenolic donor = phenolic radical donor
  Class III peroxidase = any of Homologues of OsPRX12, Homologues of OsPRX95
  Homologues of OsPRX12 = any of Dexi5A01G0014840, Dexi5B01G0015000
  Homologues of OsPRX95 = any of OsPRX95 (Dexi2A01G0000270), OsPRX95 (Dexi2B01G0000240)
Follows, from another pathway: peroxidase (ROS generating) activity in extracellular matrix (in Generation of superoxide radicals)

Members (16): Dexi2A01G0000270, Dexi2A01G0036140, Dexi2B01G0000240, Dexi2B01G0034810, Dexi3A01G0027420, Dexi3B01G0028410, Dexi4A01G0002940, Dexi4B01G0003130, Dexi5A01G0014840, Dexi5B01G0015000, Dexi6A01G0020760, Dexi6A01G0021460, Dexi6B01G0019740, Dexi6B01G0020470, Dexi9A01G0038990, Dexi9B01G0037980